Glycolysis in Microthyrium microscopicum

Class: Carbohydrate degradation. Proteins placed by automatic annotation (unreviewed entries).

Sub-pathway: D-glyceraldehyde 3-phosphate and glycerone phosphate from D-glucose
Step 1 of 4: hexokinase (EC 2.7.1.1). Genes: BT63DRAFT_432298 (A0A6A6UI21)
  a D-hexose + ATP = a D-hexose 6-phosphate + ADP + H(+) [RHEA:22740]
  D-fructose + ATP = D-fructose 6-phosphate + ADP + H(+) [RHEA:16125]
Step 2 of 4: glucose-6-phosphate isomerase (EC 5.3.1.9). Genes: pgi (BT63DRAFT_437213, A0A6A6UP27)
  alpha-D-glucose 6-phosphate = beta-D-fructose 6-phosphate [RHEA:11816]
Step 3 of 4: 6-phosphofructokinase (EC 2.7.1.11). Genes: BT63DRAFT_405617 (A0A6A6TZT0)
  beta-D-fructose 6-phosphate + ATP = beta-D-fructose 1,6-bisphosphate + ADP + H(+) [RHEA:16109]
Step 4 of 4: fructose-bisphosphate aldolase (EC 4.1.2.13). Genes: BT63DRAFT_430577 (A0A6A6TVZ3), BT63DRAFT_427933 (A0A6A6U3H6)
  beta-D-fructose 1,6-bisphosphate = D-glyceraldehyde 3-phosphate + dihydroxyacetone phosphate [RHEA:14729]

Sub-pathway: D-glyceraldehyde 3-phosphate from glycerone phosphate
Step 1 of 1: triose-phosphate isomerase (EC 5.3.1.1). Genes: BT63DRAFT_433897 (A0A6A6U4E3)
  D-glyceraldehyde 3-phosphate = dihydroxyacetone phosphate [RHEA:18585]

Sub-pathway: pyruvate from D-glyceraldehyde 3-phosphate
Step 1 of 5: glyceraldehyde-3-phosphate dehydrogenase (phosphorylating) (EC 1.2.1.12); glyceraldehyde-3-phosphate dehydrogenase (NAD(P)(+)) (phosphorylating) (EC 1.2.1.59). Genes: BT63DRAFT_422167 (A0A6A6UHG3)
  D-glyceraldehyde 3-phosphate + phosphate + NAD(+) = (2R)-3-phospho-glyceroyl phosphate + NADH + H(+) [RHEA:10300]
Step 3 of 5: phosphoglycerate mutase (2,3-diphosphoglycerate-dependent) (EC 5.4.2.11); phosphoglycerate mutase (2,3-diphosphoglycerate-independent) (EC 5.4.2.12). Genes: BT63DRAFT_433890 (A0A6A6U4Z3)
  (2R)-2-phosphoglycerate = (2R)-3-phosphoglycerate [RHEA:15901]
Step 4 of 5: phosphopyruvate hydratase (EC 4.2.1.11). Genes: BT63DRAFT_453676 (A0A6A6UG69)
  (2R)-2-phosphoglycerate = phosphoenolpyruvate + H2O [RHEA:10164]
Step 5 of 5: pyruvate kinase (EC 2.7.1.40). Genes: BT63DRAFT_448451 (A0A6A6U1B8)
  pyruvate + ATP = phosphoenolpyruvate + ADP + H(+) [RHEA:18157]

Not placed at a step:
Other members. Genes: BT63DRAFT_458804 (A0A6A6U4S6), BT63DRAFT_368342 (A0A6A6UNC7)
